EMBL GEMs Paracoccus aminophilus JCM 7686: Transport, Outer Membrane
Organism: Paracoccus aminophilus JCM 7686
18 reactions and 7 genes.
The model file names no subsystems; reactions are grouped by the subsystem or pathway that their identifiers have in BiGG, VMH, KEGG or MetaCyc, so a group may be only a fragment of its pathway.

1. 3-methylbutanoic acid transport via diffusion (extracellular to periplasm)
   3-Methylbutanoic acid [extracellular space] <-> 3-Methylbutanoic acid [periplasm]
   Genes: WP_020949181.1 or WP_020949713.1

2. 4-Hydroxybenzoate transport (extracellular)
   4-Hydroxybenzoate [extracellular space] <-> 4-Hydroxybenzoate [periplasm]
   Genes: WP_020949181.1 or WP_020949713.1

3. Arsenate transporter (extracellular to periplasm)
   Arsenate [extracellular space] <-> Arsenate [periplasm]
   Genes: WP_020949181.1 or WP_020949713.1

4. CHOLS LPAREN ex RPAREN
   Choline sulfate [extracellular space] <-> Choline sulfate [periplasm]

5. Cromate transport via diffusion (extracellular to periplasm)
   Chromate [extracellular space] <-> Chromate [periplasm]
   Genes: WP_020949181.1 or WP_020949713.1

6. Fe-enterobactin transport via ton system (extracellular)
   Fe-enterobactin [extracellular space] + H+ [periplasm] -> H+ [cytosol] + Fe-enterobactin [periplasm]

7. Guanine transport via diffusion (extracellular to periplasm)
   Guanine [extracellular space] <-> Guanine [periplasm]
   Genes: WP_020949181.1 or WP_020949713.1

8. 4-hydroxyphenylacetate transport via diffusion (extracellular to periplasm)
   4-Hydroxyphenylacetate [extracellular space] <-> 4-Hydroxyphenylacetate [periplasm]
   Genes: WP_020951978.1

9. Isobutyrate transport via diffusion (extracellular to periplasm)
   Isobutyrate [extracellular space] <-> Isobutyrate [periplasm]
   Genes: WP_020949181.1 or WP_020949713.1

10. KDO(2)-lipid IV A transport via vector (periplasm to extracellular)
   KDO(2)-lipid IV(A) [periplasm] -> KDO(2)-lipid IV(A) [extracellular space]

11. Oxalate:Formate antiporter (extracellular to periplasm)
   Oxalate [extracellular space] <-> Oxalate [periplasm]
   Genes: WP_020949181.1 or WP_020949713.1

12. Salmochelin S4 Fe III transport via ton system extracellular
   H+ [periplasm] + Salmochelin-S4-Fe-III [extracellular space] -> H+ [cytosol] + Salmochelin-S4-Fe-III [periplasm]

13. Toluene  outer membrane porin transport
   Toluene [extracellular space] <-> Toluene [periplasm]
   Genes: WP_020949181.1 or WP_020949713.1

14. Vanillate transport via diffusion  extracellular to periplasm
   Vanillate [extracellular space] <-> Vanillate [periplasm]

15. Novobiocin transport via diffusion (extracellular to periplasm)
   Novobiocin [extracellular space] <-> Novobiocin [periplasm]
   Genes: none (spontaneous)

16. Novobiocin transport via TolC system
   H+ [periplasm] + Novobiocin [periplasm] -> H+ [cytosol] + Novobiocin [extracellular space]
   Genes: (WP_020951950.1 and WP_020952203.1 and WP_041527429.1) or (WP_020952203.1 and WP_020953145.1 and WP_041527429.1)

17. Rifampin transport via diffusion (extracellular to periplasm)
   Rifampin [extracellular space] <-> Rifampin [periplasm]
   Genes: none (spontaneous)

18. Rifampin transport via TolC system
   H+ [periplasm] + Rifampin [periplasm] -> H+ [cytosol] + Rifampin [extracellular space]
   Genes: (WP_020951950.1 and WP_020952203.1 and WP_041527429.1) or (WP_020952203.1 and WP_020953145.1 and WP_041527429.1)

Genes: WP_020949181.1, WP_020949713.1, WP_020951978.1, WP_020951950.1, WP_020952203.1, WP_041527429.1, WP_020953145.1